# Photosynthesis > photophosphorylation > photosystem II > assembly > chaperone-like assembly factor (SCO2/CYO1)

Organism: Salvia bowleyana
Source: MapMan bin assignment (PLAZA 5.0)

Genes assigned to this bin (1):
- SalBow6G3975

Identifier: 1.1.1.3.16
Parent bin: Photosynthesis > photophosphorylation > photosystem II > assembly
